Membrane Lipid Metabolism in Halomonas lutea DSM 23508
Subsystem of EMBL GEMs Halomonas lutea DSM 23508, a genome-scale metabolic model of Halomonas lutea DSM 23508. It holds 51 reactions and 26 genes.
The model file names no subsystems; reactions are grouped by the subsystem or pathway that their identifiers have in BiGG, VMH, KEGG or MetaCyc, so a group may be only a fragment of its pathway.

- Butanoyl-CoA + FAD ⇌ Crotonoyl-CoA + FADH2 in the cytosol. Acyl-CoA dehydrogenase (butanoyl-CoA) (EC 1.3.99.3), encoded by WP_019018360.1 or WP_019018629.1 or WP_019019307.1 or WP_019020452.1.
- (S)-3-Hydroxybutanoyl-CoA ⇌ Crotonoyl-CoA + H2O in the cytosol. 3-hydroxyacyl-CoA dehydratase (3-hydroxybutanoyl-CoA) (EC 4.2.1.55), encoded by WP_019018361.1 or WP_019018569.1 or WP_019019458.1.
- FAD + Hexanoyl-CoA (n-C6:0CoA) ⇌ FADH2 + Trans-Hex-2-enoyl-CoA in the cytosol. Acyl-CoA dehydrogenase (hexanoyl-CoA) (EC 1.3.99.3), encoded by WP_019018360.1 or WP_019018629.1 or WP_019019307.1 or WP_019020452.1.
- (S)-3-Hydroxyhexanoyl-CoA ⇌ H2O + Trans-Hex-2-enoyl-CoA in the cytosol. 3-hydroxyacyl-CoA dehydratase (3-hydroxyhexanoyl-CoA) (EC 4.2.1.74), encoded by WP_019018361.1 or WP_019018569.1 or WP_019019458.1.
- FAD + Octanoyl-CoA (n-C8:0CoA) ⇌ FADH2 + Trans-Oct-2-enoyl-CoA in the cytosol. Acyl-CoA dehydrogenase (octanoyl-CoA) (EC 1.3.99.3), encoded by WP_019018360.1 or WP_019018629.1 or WP_019019307.1 or WP_019020452.1.
- (S)-3-Hydroxyoctanoyl-CoA ⇌ H2O + Trans-Oct-2-enoyl-CoA in the cytosol. 3-hydroxyacyl-CoA dehydratase (3-hydroxyoctanoyl-CoA) (EC 4.2.1.74), encoded by WP_019018361.1 or WP_019018569.1 or WP_019019458.1.
- Dodecanoyl-CoA (n-C12:0CoA) + FAD → Trans-Dodec-2-enoyl-CoA + FADH2 in the cytosol. Acyl-CoA dehydrogenase (dodecanoyl-CoA) (EC 1.3.99.3), encoded by WP_019018360.1 or WP_019018629.1 or WP_019019307.1 or WP_019020452.1.
- (S)-3-Hydroxydodecanoyl-CoA ⇌ Trans-Dodec-2-enoyl-CoA + H2O in the cytosol. 3-hydroxyacyl-CoA dehydratase (3-hydroxydodecanoyl-CoA) (EC 4.2.1.74), encoded by WP_019018361.1 or WP_019018569.1 or WP_019019458.1.
- FAD + Tetradecanoyl-CoA (n-C14:0CoA) ⇌ FADH2 + Trans-Tetradec-2-enoyl-CoA in the cytosol. Acyl-CoA dehydrogenase (tetradecanoyl-CoA) (EC 1.3.99.3), encoded by WP_019018360.1 or WP_019018629.1 or WP_019019307.1 or WP_019020452.1.
- Tetradecenoyl-CoA (n-C14:1CoA) ⇌ Trans-Tetradec-2-enoyl-CoA in the cytosol. 3-cis-2-trans-enoyl-CoA isomerase (EC 5.3.3.8), encoded by WP_019018361.1 or WP_019018461.1 or WP_019019458.1.
- (S)-3-Hydroxytetradecanoyl-CoA ⇌ H2O + Trans-Tetradec-2-enoyl-CoA in the cytosol. 3-hydroxyacyl-CoA dehydratase (3-hydroxytetradecanoyl-CoA) (EC 4.2.1.74), encoded by WP_019018361.1 or WP_019018569.1 or WP_019019458.1.
- FAD + Stearoyl-CoA (n-C18:0CoA) ⇌ FADH2 + Trans-Octadec-2-enoyl-CoA in the cytosol. Acyl-CoA dehydrogenase (octadecanoyl-CoA), encoded by WP_019018360.1 or WP_019018629.1 or WP_019019307.1 or WP_019020452.1.
- Octadecenoyl-CoA (n-C18:1CoA) ⇌ Trans-Octadec-2-enoyl-CoA in the cytosol. 3-cis-2-trans-enoyl-CoA isomerase (EC 5.3.3.8), encoded by WP_019018361.1 or WP_019018461.1 or WP_019019458.1.
- (S)-3-Hydroxyoctadecanoyl-CoA ⇌ H2O + Trans-Octadec-2-enoyl-CoA in the cytosol. 3-hydroxyacyl-CoA dehydratase (3-hydroxyoctadecanoyl-CoA) (EC 4.2.1.134), encoded by WP_019018361.1 or WP_019019458.1.
- Hexadecenoyl-CoA (n-C16:1CoA) ⇌ Trans-Hexadec-2-enoyl-CoA in the cytosol. 3-cis-2-trans-enoyl-CoA isomerase (EC 5.3.3.8), encoded by WP_019018361.1 or WP_019018461.1 or WP_019019458.1.
- FAD + Palmitoyl-CoA (n-C16:0CoA) ⇌ FADH2 + Trans-Hexadec-2-enoyl-CoA in the cytosol. Acyl-CoA dehydrogenase (hexadecanoyl-CoA) (EC 1.3.99.3), encoded by WP_019018360.1 or WP_019018629.1 or WP_019019307.1 or WP_019020452.1.
- (S)-3-Hydroxyhexadecanoyl-CoA ⇌ H2O + Trans-Hexadec-2-enoyl-CoA in the cytosol. 3-hydroxyacyl-CoA dehydratase (3-hydroxyhexadecanoyl-CoA) (EC 4.2.1.74), encoded by WP_019018361.1 or WP_019018569.1 or WP_019019458.1.
- 2 Acetyl-CoA ⇌ Acetoacetyl-CoA + CoA in the cytosol. Acetyl-CoA C-acetyltransferase (EC 2.3.1.9), encoded by WP_019018570.1 or WP_019019073.1.
- Acetoacetyl-CoA + H+ + NADH ⇌ (S)-3-Hydroxybutanoyl-CoA + NAD+ in the cytosol. 3-hydroxyacyl-CoA dehydrogenase (acetoacetyl-CoA) (EC 1.1.1.35), encoded by WP_019017840.1.
- (S)-3-Hydroxybutanoyl-CoA + NAD+ → Acetoacetyl-CoA + H+ + NADH in the cytosol. 3-hydroxyacyl-CoA dehydrogenase (acetoacetyl-CoA) (EC 1.1.1.35), encoded by WP_019018461.1 or WP_019018569.1 or WP_026300666.1.
- Acetoacetyl-CoA + CoA → 2 Acetyl-CoA in the cytosol. 3-ketoacyl-CoA thiolase (EC 2.3.1.9), encoded by WP_019018570.1 or WP_019020455.1.
- Acetyl-CoA + Butanoyl-CoA ⇌ 3-Oxohexanoyl-CoA + CoA in the cytosol. Acetyl-CoA C-acyltransferase (butanoyl-CoA) (r) (EC 2.3.1.9), encoded by WP_019018570.1.
- 3-Oxohexanoyl-CoA + H+ + NADH ⇌ (S)-3-Hydroxyhexanoyl-CoA + NAD+ in the cytosol. 3-hydroxyacyl-CoA dehydrogenase (3-oxohexanoyl-CoA) (EC 1.1.1.35), encoded by WP_019017840.1.
- (S)-3-Hydroxyhexanoyl-CoA + NAD+ → 3-Oxohexanoyl-CoA + H+ + NADH in the cytosol. 3-hydroxyacyl-CoA dehydrogenase (3-oxohexanoyl-CoA) (EC 1.1.1.35), encoded by WP_019018461.1 or WP_019018569.1 or WP_026300666.1.
- Acetyl-CoA + Hexanoyl-CoA (n-C6:0CoA) ⇌ 3-Oxooctanoyl-CoA + CoA in the cytosol. Acetyl-CoA C-acyltransferase (hexanoyl-CoA) (r) (EC 2.3.1.9), encoded by WP_019018570.1.
- 3-Oxooctanoyl-CoA + H+ + NADH ⇌ (S)-3-Hydroxyoctanoyl-CoA + NAD+ in the cytosol. 3-hydroxyacyl-CoA dehydrogenase (3-oxooctanoyl-CoA) (EC 1.1.1.35), encoded by WP_019017840.1.
- (S)-3-Hydroxyoctanoyl-CoA + NAD+ → 3-Oxooctanoyl-CoA + H+ + NADH in the cytosol. 3-hydroxyacyl-CoA dehydrogenase (3-oxooctanoyl-CoA) (EC 1.1.1.35), encoded by WP_019018461.1 or WP_019018569.1 or WP_026300666.1.
- Acetyl-CoA + Octanoyl-CoA (n-C8:0CoA) ⇌ 3-Oxodecanoyl-CoA + CoA in the cytosol. Acetyl-CoA C-acyltransferase (octanoyl-CoA) (r) (EC 2.3.1.9), encoded by WP_019018570.1.
- 3-Oxodecanoyl-CoA + H+ + NADH ⇌ (S)-3-Hydroxydecanoyl-CoA + NAD+ in the cytosol. 3-hydroxyacyl-CoA dehydrogenase (3-oxodecanoyl-CoA) (EC 1.1.1.35), encoded by WP_019017840.1.
- (S)-3-Hydroxydecanoyl-CoA ⇌ Trans-Dec-2-enoyl-CoA + H2O in the cytosol. 3-hydroxyacyl-CoA dehydratase (3-hydroxydecanoyl-CoA) (EC 4.2.1.74), encoded by WP_019018361.1 or WP_019018569.1 or WP_019019458.1.
- Decanoyl-CoA (n-C10:0CoA) + FAD ⇌ Trans-Dec-2-enoyl-CoA + FADH2 in the cytosol. Acyl-CoA dehydrogenase (decanoyl-CoA) (EC 1.3.99.3), encoded by WP_019018360.1 or WP_019018629.1 or WP_019019307.1 or WP_019020452.1.
- (S)-3-Hydroxydecanoyl-CoA + NAD+ → 3-Oxodecanoyl-CoA + H+ + NADH in the cytosol. 3-hydroxyacyl-CoA dehydrogenase (3-oxodecanoyl-CoA) (EC 1.1.1.35), encoded by WP_019018461.1 or WP_019018569.1 or WP_026300666.1.
- Acetyl-CoA + Dodecanoyl-CoA (n-C12:0CoA) ⇌ 3-Oxotetradecanoyl-CoA + CoA in the cytosol. Acetyl-CoA C-acyltransferase (dodecanoyl-CoA) (r) (EC 2.3.1.9), encoded by WP_019018570.1.
- 3-Oxotetradecanoyl-CoA + H+ + NADH ⇌ (S)-3-Hydroxytetradecanoyl-CoA + NAD+ in the cytosol. 3-hydroxyacyl-CoA dehydrogenase (3-oxotetradecanoyl-CoA) (EC 1.1.1.35), encoded by WP_019017840.1.
- (S)-3-Hydroxytetradecanoyl-CoA + NAD+ → 3-Oxotetradecanoyl-CoA + H+ + NADH in the cytosol. 3-hydroxyacyl-CoA dehydrogenase (3-oxotetradecanoyl-CoA) (EC 1.1.1.35), encoded by WP_019018461.1 or WP_019018569.1 or WP_026300666.1.
- Acetyl-CoA + Tetradecanoyl-CoA (n-C14:0CoA) ⇌ 3-Oxohexadecanoyl-CoA + CoA in the cytosol. Acetyl-CoA C-acyltransferase (tetradecanoyl-CoA) (r) (EC 2.3.1.9), encoded by WP_019018570.1.
- 3-Oxohexadecanoyl-CoA + H+ + NADH ⇌ (S)-3-Hydroxyhexadecanoyl-CoA + NAD+ in the cytosol. 3-hydroxyacyl-CoA dehydrogenase (3-oxohexadecanoyl-CoA) (EC 1.1.1.35), encoded by WP_019017840.1.
- (S)-3-Hydroxyhexadecanoyl-CoA + NAD+ → 3-Oxohexadecanoyl-CoA + H+ + NADH in the cytosol. 3-hydroxyacyl-CoA dehydrogenase (3-oxohexadecanoyl-CoA) (EC 1.1.1.35), encoded by WP_019018461.1 or WP_019018569.1 or WP_026300666.1.
- 3-Oxooctadecanoyl-CoA + CoA ⇌ Acetyl-CoA + Palmitoyl-CoA (n-C16:0CoA) in the cytosol. Acetyl-CoA acyltransferase (hexadecanoyl-CoA), (r), encoded by WP_019018570.1.
- Acetyl-CoA + ATP + Bicarbonate → ADP + H+ + Malonyl-CoA + Phosphate in the cytosol. Acetyl-CoA carboxylase (EC 6.4.1.2), encoded by WP_019017953.1 and WP_019017992.1 and WP_019017993.1 and WP_026300579.1.
- Acyl carrier protein + Malonyl-CoA ⇌ CoA + Malonyl-[acyl-carrier protein] in the cytosol. Malonyl-CoA-ACP transacylase (EC 2.3.1.86), encoded by WP_019018658.1 or (WP_011506901.1 and WP_019018658.1).
- Acetyl-ACP + H+ + Malonyl-[acyl-carrier protein] → Acyl carrier protein + Acetoacetyl-ACP + CO2 in the cytosol. Beta-ketoacyl-ACP synthase (EC 2.3.1.86), encoded by WP_019017105.1 or WP_019018660.1 or WP_019018741.1 or WP_019020282.1 or WP_019020469.1 or WP_026300318.1.
- Acyl carrier protein + Acetyl-CoA ⇌ Acetyl-ACP + CoA in the cytosol. Acetyl-CoA ACP transacylase (EC 2.3.1.86), encoded by WP_019017105.1 or WP_019018741.1 or WP_019020282.1 or WP_019020469.1 or WP_026300318.1 or (WP_011506901.1 and WP_019020469.1).
- Acetyl-CoA + H+ + Malonyl-[acyl-carrier protein] → Acetoacetyl-ACP + CO2 + CoA in the cytosol. Beta-ketoacyl-ACP synthase (2) (EC 2.3.1.180), encoded by WP_019018741.1 or WP_019020469.1 or WP_026300318.1.
- Dodecanoyl-ACP (n-C12:0ACP) + 2 H+ + Malonyl-[acyl-carrier protein] + NADPH → (R)-3-Hydroxytetradecanoyl-[acyl-carrier protein] + Acyl carrier protein + CO2 + NADP+ in the cytosol. 3-hydroxy-myristoyl-ACP synthesis, encoded by (WP_019018660.1 and WP_019019527.1) or (WP_019019527.1 and WP_019020282.1).
- H+ + Malonyl-[acyl-carrier protein] → Acetyl-ACP + CO2 in the cytosol. Malonyl-ACP decarboxylase (EC 4.1.1.87), encoded by WP_019018741.1 or WP_019020282.1 or WP_019020469.1 or WP_026300318.1.
- 3-Oxododecanoyl-CoA + CoA → Acetyl-CoA + Decanoyl-CoA (n-C10:0CoA) in the cytosol. Acetyl-CoA C-acyltransferase (decanoyl-CoA) (r) (EC 2.3.1.9), encoded by WP_019018570.1.
- 3-Oxododecanoyl-CoA + H+ + NADH ⇌ (S)-3-Hydroxydodecanoyl-CoA + NAD+ in the cytosol. 3-hydroxyacyl-CoA dehydrogenase (3-oxododecanoyl-CoA) (EC 1.1.1.35), encoded by WP_019017840.1.
- (S)-3-Hydroxydodecanoyl-CoA + NAD+ → 3-Oxododecanoyl-CoA + H+ + NADH in the cytosol. 3-hydroxyacyl-CoA dehydrogenase (3-oxododecanoyl-CoA) (EC 1.1.1.35), encoded by WP_019018461.1 or WP_019018569.1 or WP_026300666.1.
- 3-Oxooctadecanoyl-CoA + H+ + NADH ⇌ (S)-3-Hydroxyoctadecanoyl-CoA + NAD+ in the cytosol. 3-hydroxyacyl-CoA dehydrogenase (3-oxooctadecanoyl-CoA), peroxisomal (EC 1.1.1.35), encoded by WP_019017840.1.
- (S)-3-Hydroxyoctadecanoyl-CoA + NAD+ → 3-Oxooctadecanoyl-CoA + H+ + NADH in the cytosol. 3-hydroxyacyl-CoA dehydrogenase (3-oxooctadecanoyl-CoA) (EC 1.1.1.35), encoded by WP_019018461.1.

Genes: WP_019018570.1, WP_019019073.1, WP_019017953.1, WP_019017992.1, WP_019017993.1, WP_026300579.1, WP_019018360.1, WP_019018629.1, WP_019019307.1, WP_019020452.1, WP_019017105.1, WP_019018741.1, WP_019020282.1, WP_019020469.1, WP_026300318.1, WP_011506901.1, WP_019018361.1, WP_019018461.1, WP_019019458.1, WP_019018569.1, WP_019017840.1, WP_026300666.1, WP_019018660.1, WP_019019527.1, WP_019020455.1, WP_019018658.1